# Pdgfra
Organism: Rattus norvegicus (translated from human by orthology)
Identifier: P20786
Protein name: Platelet-derived growth factor receptor alpha

Regulation collected from pathway and interaction resources:
Phosphorylation at Tyr730 by A6JD04 [KEA, Reactome; PMID 11818394]
Phosphorylation at Tyr761 by Pdgfra [SIGNOR; PMID 9546424]
Phosphorylation at Tyr987 by Pdgfra [SIGNOR; PMID 7535778]
Phosphorylation at Tyr1017 by Pdgfra [SIGNOR; PMID 7535778]